Nitrogen metabolism in unclassified Mediterranea (metagenomic species pangenome msp_1278)
Subsystem of Gut microbiome atlas model msp_1278, a genome-scale metabolic model of unclassified Mediterranea (metagenomic species pangenome msp_1278). It holds 4 reactions.
The model file names no subsystems; reactions are grouped by the subsystem or pathway that their identifiers have in BiGG, VMH, KEGG or MetaCyc, so a group may be only a fragment of its pathway.

1. Carbonic acid hydro-lyase, EC 4.2.1.1
   H+ + H2CO3 <-> H2O + CO2  (cytosol)

2. Ammonia:(acceptor) oxidoreductase, EC 1.7.1.10, 1.7.99.1
   NADH + 2 H+ + Hydroxylamine -> H2O + NAD + NH3  (cytosol)

3. Nitrile aminohydrolase, EC 3.5.5.1, 3.5.5.2, 3.5.5.5, 3.5.5.7
   2 H2O + R-CN <-> NH3 + Carboxylic acid  (cytosol)

4. ATP:carbamate phosphotransferase, EC 2.7.2.2
   ADP + Carbamoylphosphate -> ATP + H+ + Carbamate  (cytosol)